Peptidoglycan biosynthesis in Serpentinimonas maccroryi

Class: Cell wall biogenesis. Proteins placed by automatic annotation (unreviewed entries).

Member: D-alanine--D-alanine ligase (EC 6.3.2.4). Genes: ddl (SMCB_2020, A0A060NXI5)
  2 D-alanine + ATP = D-alanyl-D-alanine + ADP + phosphate + H(+) [RHEA:11224]
Member: UDP-N-acetylmuramate dehydrogenase (EC 1.3.1.98). Genes: murB (SMCB_0516, A0A060NV13)
  UDP-N-acetyl-alpha-D-muramate + NADP(+) = UDP-N-acetyl-3-O-(1-carboxyvinyl)-alpha-D-glucosamine + NADPH + H(+) [RHEA:12248]
Member: glutamate racemase (EC 5.1.1.3). Genes: murI (SMCB_0355, A0A060NSR1)
  L-glutamate = D-glutamate [RHEA:12813]
Member: UDP-N-acetylmuramoyl-L-alanine--D-glutamate ligase (EC 6.3.2.9). Genes: murD (SMCB_2024, A0A060NR53)
  UDP-N-acetyl-alpha-D-muramoyl-L-alanine + D-glutamate + ATP = UDP-N-acetyl-alpha-D-muramoyl-L-alanyl-D-glutamate + ADP + phosphate + H(+) [RHEA:16429]
Member: UDP-N-acetylglucosamine 1-carboxyvinyltransferase (EC 2.5.1.7). Genes: murA (SMCB_1865, A0A060NX08)
  phosphoenolpyruvate + UDP-N-acetyl-alpha-D-glucosamine = UDP-N-acetyl-3-O-(1-carboxyvinyl)-alpha-D-glucosamine + phosphate [RHEA:18681]
Member: UDP-N-acetylmuramate--L-alanine ligase (EC 6.3.2.8). Genes: murC (SMCB_2021, A0A060NZD8)
  UDP-N-acetyl-alpha-D-muramate + L-alanine + ATP = UDP-N-acetyl-alpha-D-muramoyl-L-alanine + ADP + phosphate + H(+) [RHEA:23372]
Member: UDP-N-acetylmuramoyl-L-alanyl-D-glutamate--2,6-diaminopimelate ligase (EC 6.3.2.13). Genes: murE (SMCB_2027, A0A060NSC3)
  UDP-N-acetyl-alpha-D-muramoyl-L-alanyl-D-glutamate + meso-2,6-diaminopimelate + ATP = UDP-N-acetyl-alpha-D-muramoyl-L-alanyl-gamma-D-glutamyl-meso-2,6-diaminopimelate + ADP + phosphate + H(+) [RHEA:23676]
Member: peptidoglycan glycosyltransferase (EC 2.4.99.28). Genes: SMCB_1888 (A0A060NNH6), mtgA (SMCB_2013, A0A060NNW9), ftsW (SMCB_2023, A0A060NNY2), mrdB (SMCB_0236, A0A060NU90)
  [GlcNAc-(1->4)-Mur2Ac(oyl-L-Ala-gamma-D-Glu-L-Lys-D-Ala-D-Ala)](n)-di-trans,octa-cis-undecaprenyl diphosphate + beta-D-GlcNAc-(1->4)-Mur2Ac(oyl-L-Ala-gamma-D-Glu-L-Lys-D-Ala-D-Ala)-di-trans,octa-cis-undecaprenyl diphosphate = [GlcNAc-(1->4)-Mur2Ac(oyl-L-Ala-gamma-D-Glu-L-Lys-D-Ala-D-Ala)](n+1)-di-trans,octa-cis-undecaprenyl diphosphate + di-trans,octa-cis-undecaprenyl diphosphate + H(+) [RHEA:23708]
Member: UDP-N-acetylmuramoyl-tripeptide--D-alanyl-D-alanine ligase (EC 6.3.2.10). Genes: murF (SMCB_2026, A0A060NZE5)
  D-alanyl-D-alanine + UDP-N-acetyl-alpha-D-muramoyl-L-alanyl-gamma-D-glutamyl-meso-2,6-diaminopimelate + ATP = UDP-N-acetyl-alpha-D-muramoyl-L-alanyl-gamma-D-glutamyl-meso-2,6-diaminopimeloyl-D-alanyl-D-alanine + ADP + phosphate + H(+) [RHEA:28374]
Member: phospho-N-acetylmuramoyl-pentapeptide-transferase (EC 2.7.8.13). Genes: mraY (SMCB_2025, A0A060NXJ1)
  UDP-N-acetyl-alpha-D-muramoyl-L-alanyl-gamma-D-glutamyl-meso-2,6-diaminopimeloyl-D-alanyl-D-alanine + di-trans,octa-cis-undecaprenyl phosphate = di-trans,octa-cis-undecaprenyl diphospho-N-acetyl-alpha-D-muramoyl-L-alanyl-D-glutamyl-meso-2,6-diaminopimeloyl-D-alanyl-D-alanine + UMP [RHEA:28386]
Member: undecaprenyldiphospho-muramoylpentapeptide beta-N-acetylglucosaminyltransferase (EC 2.4.1.227). Genes: murG (SMCB_2022, A0A060NSB6)
  di-trans,octa-cis-undecaprenyl diphospho-N-acetyl-alpha-D-muramoyl-L-alanyl-D-glutamyl-meso-2,6-diaminopimeloyl-D-alanyl-D-alanine + UDP-N-acetyl-alpha-D-glucosamine = di-trans,octa-cis-undecaprenyl diphospho-[N-acetyl-alpha-D-glucosaminyl-(1->4)]-N-acetyl-alpha-D-muramoyl-L-alanyl-D-glutamyl-meso-2,6-diaminopimeloyl-D-alanyl-D-alanine + UDP + H(+) [RHEA:31227]
Other members. Genes: ftsI (SMCB_2028, A0A060NNY8), SMCB_2147 (A0A060NSS5), murJ (SMCB_1700, A0A060NWM4)
